Aminoacyl-tRNA biosynthesis in Eremothecium sinecaudum
Subsystem of ecModel_batch_improved (Yeast-Species-GEMs, ec_Eremothecium_sinecaudum_GEM), a genome-scale metabolic model of Eremothecium sinecaudum. It holds 35 reactions and 34 genes.

- ATP + L-asparagine + tRNA(Asn) → AMP + Asn-tRNA(Asn) + diphosphate in the cytoplasm. Asparaginyl-tRNA synthetase (EC 6.1.1.22), encoded by A0A109V016_9SACH.
- ATP + L-aspartate + tRNA(Asp) → AMP + Asp-tRNA(Asp) + diphosphate in the cytoplasm. Aspartyl-tRNA synthetase (EC 6.1.1.12), encoded by A0A109V0C9_9SACH.
- ATP + L-aspartate + tRNA(Asp) → AMP + Asp-tRNA(Asp) + diphosphate in the mitochondrion. Aspartyl-tRNA synthetase (EC 6.1.1.12), encoded by A0A120K1R1_9SACH.
- ATP + L-cysteine + tRNA(Cys) → AMP + Cys-tRNA(Cys) + diphosphate in the cytoplasm. cysteinyl-tRNA synthetase (EC 6.1.1.16), encoded by A0A120K1N6_9SACH.
- ATP + L-glutamine + tRNA(Gln) → AMP + diphosphate + Gln-tRNA(Gln) in the cytoplasm. glutaminyl-tRNA synthetase (EC 6.1.1.18), encoded by A0A0X8HQI7_9SACH.
- ATP + L-glutamate + tRNA(Glu) → AMP + diphosphate + Glu-tRNA(Glu) in the cytoplasm. glutamyl-tRNA synthetase (EC 6.1.1.17), encoded by A0A0X8HW74_9SACH.
- ATP + L-glutamate + tRNA(Glu) → AMP + diphosphate + Glu-tRNA(Glu) in the mitochondrion. glutamyl-tRNA synthetase (EC 6.1.1.17), encoded by A0A125RDX3_9SACH.
- ATP + L-glycine + tRNA(Gly) → AMP + diphosphate + Gly-tRNA(Gly) in the cytoplasm. glycyl-tRNA synthetase (EC 6.1.1.14), encoded by A0A120K0X2_9SACH.
- ATP + L-histidine + tRNA(His) → AMP + diphosphate + His-tRNA(His) in the cytoplasm. histidyl-tRNA synthetase (EC 6.1.1.21), encoded by A0A109UZB2_9SACH.
- ATP + L-histidine + tRNA(His) → AMP + diphosphate + His-tRNA(His) in the mitochondrion. histidyl-tRNA synthetase (EC 6.1.1.21), encoded by A0A109UZB2_9SACH.
- ATP + L-isoleucine + tRNA(Ile) → AMP + diphosphate + Ile-tRNA(Ile) in the cytoplasm. isoleucyl-tRNA synthetase (EC 6.1.1.5), encoded by A0A0X8HW71_9SACH.
- ATP + L-isoleucine + tRNA(Ile) → AMP + diphosphate + Ile-tRNA(Ile) in the mitochondrion. isoleucyl-tRNA synthetase (EC 6.1.1.5), encoded by A0A109V0B3_9SACH.
- ATP + L-leucine + tRNA(Leu) → AMP + diphosphate + Leu-tRNA(Leu) in the cytoplasm. leucyl-tRNA synthetase (EC 6.1.1.4), encoded by A0A0X8HTI0_9SACH.
- ATP + L-leucine + tRNA(Leu) → AMP + diphosphate + Leu-tRNA(Leu) in the mitochondrion. leucyl-tRNA synthetase (EC 6.1.1.4), encoded by A0A0X8HR44_9SACH.
- ATP + L-lysine + tRNA(Lys) → AMP + diphosphate + Lys-tRNA(Lys) in the mitochondrion. lysyl-tRNA synthetase (EC 6.1.1.6), encoded by A0A109UYW0_9SACH.
- ATP + L-methionine + tRNA(Met) → AMP + diphosphate + Met-tRNA(Met) in the cytoplasm. methionyl-tRNA synthetase (EC 6.1.1.10), encoded by A0A109UYH6_9SACH.
- ATP + L-methionine + tRNA(Met) → AMP + diphosphate + Met-tRNA(Met) in the mitochondrion. methionyl-tRNA synthetase (EC 6.1.1.10), encoded by A0A0X8HWL6_9SACH.
- 10-formyl-THF + Met-tRNA(Met) → fMet-tRNA(fMet) + H+ + THF in the mitochondrion. methionyl-tRNA formyltransferase (EC 2.1.2.9), encoded by A0A109UZG9_9SACH.
- ATP + L-phenylalanine + tRNA(Phe) → AMP + diphosphate + Phe-tRNA(Phe) in the cytoplasm. phenylalanyl-tRNA synthetase (EC 6.1.1.20), encoded by A0A0X8HRR9_9SACH and A0A0X8HRR5_9SACH.
- ATP + L-proline + tRNA(Pro) → AMP + diphosphate + H+ + Pro-tRNA(Pro) in the cytoplasm. prolyl-tRNA synthetase (EC 6.1.1.15), encoded by AW171_hschr74157 [A0A120K2N9_9SACH].
- ATP + L-serine + tRNA(Ser) → AMP + diphosphate + Ser-tRNA(Ser) in the cytoplasm. seryl-tRNA synthetase (EC 6.1.1.11), encoded by A0A0X8HT49_9SACH or A0A120K2J3_9SACH.
- ATP + L-threonine + tRNA(Thr) → AMP + diphosphate + Thr-tRNA(Thr) in the cytoplasm. threonyl-tRNA synthetase (EC 6.1.1.3), encoded by A0A0X8HQ78_9SACH.
- ATP + L-threonine + tRNA(Thr) → AMP + diphosphate + Thr-tRNA(Thr) in the mitochondrion. threonyl-tRNA synthetase (EC 6.1.1.3), encoded by A0A0X8HR40_9SACH.
- ATP + L-tryptophan + tRNA(Trp) → AMP + diphosphate + Trp-tRNA(Trp) in the cytoplasm. tryptophanyl-tRNA synthetase (EC 6.1.1.2), encoded by A0A125RDT2_9SACH.
- ATP + L-tryptophan + tRNA(Trp) → AMP + diphosphate + Trp-tRNA(Trp) in the mitochondrion. tryptophanyl-tRNA synthetase (EC 6.1.1.2), encoded by A0A125RE17_9SACH.
- ATP + L-valine + tRNA(Val) → AMP + diphosphate + Val-tRNA(Val) in the cytoplasm. valyl-tRNA synthetase (EC 6.1.1.9), encoded by A0A109UZV8_9SACH.
- ATP + L-valine + tRNA(Val) → AMP + diphosphate + Val-tRNA(Val) in the mitochondrion. valyl-tRNA synthetase (EC 6.1.1.9), encoded by A0A109UZV8_9SACH.
- ATP + L-alanine + tRNA(Ala) + 0.00012626 prot_A0A0X8HTB1 → Ala-tRNA(Ala) + AMP + diphosphate in the cytoplasm. alanyl-tRNA synthetase (No1), encoded by ALA1 [A0A0X8HTB1_9SACH].
- 4-guanidinobutanamide + H2O + 0.00023148 prot_A0A0X8HV37 → 4-guanidinobutanoic acid + ammonium in the cytoplasm. amidase (No1), encoded by HER2 [A0A0X8HV37_9SACH].
- ATP + L-lysine + tRNA(Lys) + 6.0783e-06 prot_A0A0X8HVR4 → AMP + diphosphate + Lys-tRNA(Lys) in the cytoplasm. lysyl-tRNA synthetase (No1), encoded by A0A0X8HVR4_9SACH.
- ATP + L-phenylalanine + tRNA(Phe) → pmet_r_0853 in the mitochondrion. phenylalanyl-tRNA synthetase (arm), encoded by A0A120K0V5_9SACH or TAH18 [A0A120K0V9_9SACH].
- pmet_r_0853 [mitochondrion] + 1.5964e-06 prot_A0A120K0V5 [cytoplasm] → AMP [mitochondrion] + diphosphate [mitochondrion] + Phe-tRNA(Phe) [mitochondrion]. phenylalanyl-tRNA synthetase (No1), encoded by A0A120K0V5_9SACH.
- pmet_r_0853 [mitochondrion] + 1.5964e-06 prot_A0A120K0V9 [cytoplasm] → AMP [mitochondrion] + diphosphate [mitochondrion] + Phe-tRNA(Phe) [mitochondrion]. phenylalanyl-tRNA synthetase (No2), encoded by TAH18 [A0A120K0V9_9SACH].
- ATP + L-tyrosine + tRNA(Tyr) + 6.0386e-05 prot_A0A0X8HWK0 → AMP + diphosphate + Tyr-tRNA(Tyr) in the cytoplasm. tyrosyl-tRNA synthetase (No1), encoded by A0A0X8HWK0_9SACH.
- ATP [mitochondrion] + L-tyrosine [mitochondrion] + tRNA(Tyr) [mitochondrion] + 6.0386e-05 prot_A0A109UZ74 [cytoplasm] → AMP [mitochondrion] + diphosphate [mitochondrion] + Tyr-tRNA(Tyr) [mitochondrion]. tyrosyl-tRNA synthetase (No1), encoded by A0A109UZ74_9SACH.